One subsystem of EMBL GEMs Wohlfahrtiimonas larvae kbl006, a genome-scale metabolic model of Wohlfahrtiimonas larvae kbl006: 140 reactions and 21 genes.
The model file names no subsystems; reactions are grouped by the subsystem or pathway that their identifiers have in BiGG, VMH, KEGG or MetaCyc, so a group may be only a fragment of its pathway.

1. 2-acyl-glycerophospho-ethanolamine acyltransferase (n-C12:0)
   2-Acyl-sn-glycero-3-phosphoethanolamine (n-C12:0) + ATP + Dodecanoate (n-C12:0) → AMP + Phosphatidylethanolamine (didodecanoyl, n-C12:0) + Diphosphate  (cytosol)
   Genes: WP_077926440.1

2. 2-acyl-glycerophospho-ethanolamine acyltransferase (n-C14:0)
   2-Acyl-sn-glycero-3-phosphoethanolamine (n-C14:0) + ATP + Tetradecanoate (n-C14:0) → AMP + Phosphatidylethanolamine (ditetradecanoyl, n-C14:0) + Diphosphate  (cytosol)
   Genes: WP_077926440.1

3. 2-acyl-glycerophospho-ethanolamine acyltransferase (n-C16:0), EC 2.3.1.40
   2-Acyl-sn-glycero-3-phosphoethanolamine (n-C16:0) + ATP + Hexadecanoate (n-C16:0) → AMP + Phosphatidylethanolamine (dihexadecanoyl, n-C16:0) + Diphosphate  (cytosol)
   Genes: WP_077926440.1

4. 2-acyl-glycerophospho-ethanolamine acyltransferase (n-C18:0), EC 2.3.1.40
   2-Acyl-sn-glycero-3-phosphoethanolamine (n-C18:0) + ATP + Octadecanoate (n-C18:0) → AMP + Phosphatidylethanolamine (dioctadecanoyl, n-C18:0) + Diphosphate  (cytosol)
   Genes: WP_077926440.1

5. 2-acyl-glycerophospho-ethanolamine acyltransferase (n-C18:1)
   2-Acyl-sn-glycero-3-phosphoethanolamine (n-C18:1) + ATP + Octadecenoate (n-C18:1) → AMP + Phosphatidylethanolamine (dioctadec-11-enoyl, n-C18:1) + Diphosphate  (cytosol)
   Genes: WP_077926440.1

6. 2-acyl-glycerophospho-glycerol acyltransferase (n-C12:0)
   2-Acyl-sn-glycero-3-phosphoglycerol (n-C12:0) + ATP + Dodecanoate (n-C12:0) → AMP + Phosphatidylglycerol (didodecanoyl, n-C12:0) + Diphosphate  (cytosol)
   Genes: WP_077926440.1

7. 2-acyl-glycerophospho-glycerol acyltransferase (n-C14:0)
   2-Acyl-sn-glycero-3-phosphoglycerol (n-C14:0) + ATP + Tetradecanoate (n-C14:0) → AMP + Phosphatidylglycerol (ditetradecanoyl, n-C14:0) + Diphosphate  (cytosol)
   Genes: WP_077926440.1

8. 2-acyl-glycerophospho-glycerol acyltransferase (n-C16:0)
   2-Acyl-sn-glycero-3-phosphoglycerol (n-C16:0) + ATP + Hexadecanoate (n-C16:0) → AMP + Phosphatidylglycerol (dihexadecanoyl, n-C16:0) + Diphosphate  (cytosol)
   Genes: WP_077926440.1

9. 2-acyl-glycerophospho-glycerol acyltransferase (n-C18:0)
   2-Acyl-sn-glycero-3-phosphoglycerol (n-C18:0) + ATP + Octadecanoate (n-C18:0) → AMP + Phosphatidylglycerol (dioctadecanoyl, n-C18:0) + Diphosphate  (cytosol)
   Genes: WP_077926440.1

10. 2-acyl-glycerophospho-glycerol acyltransferase (n-C18:1)
   2-Acyl-sn-glycero-3-phosphoglycerol (n-C18:1) + ATP + Octadecenoate (n-C18:1) → AMP + Phosphatidylglycerol (dioctadec-11-enoyl, n-C18:1) + Diphosphate  (cytosol)
   Genes: WP_077926440.1

11. Acyl-(acyl carrier protein):phosphate acyltransferase (C12:0)
   Dodecanoyl-ACP (n-C12:0ACP) + H+ + Phosphate → Acyl carrier protein + Dodecanoly-phosphate (n-C12:0)  (cytosol)

12. Acyl-phosphate:glycerol-3-phosphate acyltransferase (C12:0)
   Dodecanoly-phosphate (n-C12:0) + Glycerol 3-phosphate → 1-dodecanoyl-sn-glycerol 3-phosphate + H+ + Phosphate  (cytosol)
   Genes: WP_077926141.1 or WP_077926145.1

13. 1-tetradecanoyl-sn-glycerol 3-phosphate O-acyltransferase (n-C12:0), EC 2.3.1.51
   1-dodecanoyl-sn-glycerol 3-phosphate + Dodecanoyl-ACP (n-C12:0ACP) → Acyl carrier protein + 1,2-didodecanoyl-sn-glycerol 3-phosphate  (cytosol)
   Genes: WP_077926323.1

14. CDP-diacylglycerol synthetase (n-C12:0), EC 2.7.7.41
   CTP + H+ + 1,2-didodecanoyl-sn-glycerol 3-phosphate → CDP-1,2-didodecanoylglycerol + Diphosphate  (cytosol)
   Genes: WP_077925179.1 or WP_077926439.1

15. Phosphatidylglycerol synthase (n-C12:0), EC 2.7.8.5
   CDP-1,2-didodecanoylglycerol + Glycerol 3-phosphate → CMP + H+ + Phosphatidylglycerophosphate (didodecanoyl, n-C12:0)  (cytosol)
   Genes: WP_077924732.1

16. Phosphatidylglycerol phosphate phosphatase (n-C14:0), EC 3.1.3.27
   H2O + Phosphatidylglycerophosphate (didodecanoyl, n-C12:0) → Phosphatidylglycerol (didodecanoyl, n-C12:0) + Phosphate  (cytosol)
   Genes: WP_077924629.1 or WP_077926031.1

17. Phosphatidylserine syntase (n-C12:0), EC 2.7.8.8
   CDP-1,2-didodecanoylglycerol + L-Serine → CMP + H+ + Phosphatidylserine (didodecanoyl, n-C12:0)  (cytosol)
   Genes: WP_077926389.1

18. Phosphatidylserine decarboxylase (n-C12:0), EC 4.1.1.65
   H+ + Phosphatidylserine (didodecanoyl, n-C12:0) → CO2 + Phosphatidylethanolamine (didodecanoyl, n-C12:0)  (cytosol)
   Genes: WP_077924654.1

19. Phosphatidate phosphatase (n-C12:0)
   H2O + 1,2-didodecanoyl-sn-glycerol 3-phosphate → 1,2-Diacyl-sn-glycerol (didodecanoyl, n-C12:0) + Phosphate  (cytosol)
   Genes: WP_077924629.1

20. Diacylglycerol kinase (n-C12:0)
   1,2-Diacyl-sn-glycerol (didodecanoyl, n-C12:0) + ATP → ADP + H+ + 1,2-didodecanoyl-sn-glycerol 3-phosphate  (cytosol)
   Genes: WP_077926247.1

21. Acyl-(acyl carrier protein):phosphate acyltransferase (C14:0)
   H+ + Myristoyl-ACP (n-C14:0ACP) + Phosphate → Acyl carrier protein + Tetradecanoyl-phosphate (n-C14:0)  (cytosol)

22. Acyl-phosphate:glycerol-3-phosphate acyltransferase (C14:0)
   Glycerol 3-phosphate + Tetradecanoyl-phosphate (n-C14:0) → 1-tetradecanoyl-sn-glycerol 3-phosphate + H+ + Phosphate  (cytosol)
   Genes: WP_077926141.1 or WP_077926145.1

23. 1-tetradecanoyl-sn-glycerol 3-phosphate O-acyltransferase (n-C14:0), EC 2.3.1.51
   1-tetradecanoyl-sn-glycerol 3-phosphate + Myristoyl-ACP (n-C14:0ACP) → Acyl carrier protein + 1,2-ditetradecanoyl-sn-glycerol 3-phosphate  (cytosol)
   Genes: WP_077926323.1

24. CDP-diacylglycerol synthetase (n-C14:0), EC 2.7.7.41
   CTP + H+ + 1,2-ditetradecanoyl-sn-glycerol 3-phosphate → CDP-1,2-ditetradecanoylglycerol + Diphosphate  (cytosol)
   Genes: WP_077925179.1 or WP_077926439.1

25. Phosphatidylglycerol synthase (n-C14:0)
   CDP-1,2-ditetradecanoylglycerol + Glycerol 3-phosphate → CMP + H+ + Phosphatidylglycerophosphate (ditetradecanoyl, n-C14:0)  (cytosol)
   Genes: WP_077924732.1

26. Phosphatidylglycerol phosphate phosphatase (n-C14:0)
   H2O + Phosphatidylglycerophosphate (ditetradecanoyl, n-C14:0) → Phosphatidylglycerol (ditetradecanoyl, n-C14:0) + Phosphate  (cytosol)
   Genes: WP_077924629.1 or WP_077926031.1

27. Phosphatidate phosphatase (n-C14:0)
   H2O + 1,2-ditetradecanoyl-sn-glycerol 3-phosphate → 1,2-Diacyl-sn-glycerol (ditetradecanoyl, n-C14:0) + Phosphate  (cytosol)
   Genes: WP_077924629.1

28. Diacylglycerol kinase (n-C14:0)
   1,2-Diacyl-sn-glycerol (ditetradecanoyl, n-C14:0) + ATP → ADP + H+ + 1,2-ditetradecanoyl-sn-glycerol 3-phosphate  (cytosol)
   Genes: WP_077926247.1

29. Acyl-(acyl carrier protein):phosphate acyltransferase (C14:1)
   H+ + Phosphate + Cis-tetradec-7-enoyl-[acyl-carrier protein] (n-C14:1) → Acyl carrier protein + Tetradecanoyl-phosphate (n-C14:1)  (cytosol)

30. Acyl-phosphate:glycerol-3-phosphate acyltransferase (C14:1)
   Glycerol 3-phosphate + Tetradecanoyl-phosphate (n-C14:1) → 1-tetradec-7-enoyl-sn-glycerol 3-phosphate + H+ + Phosphate  (cytosol)
   Genes: WP_077926141.1 or WP_077926145.1

31. 1-tetradec-7-enoyl-sn-glycerol 3-phosphate O-acyltransferase (n-C14:1), EC 2.3.1.51
   1-tetradec-7-enoyl-sn-glycerol 3-phosphate + Cis-tetradec-7-enoyl-[acyl-carrier protein] (n-C14:1) → Acyl carrier protein + 1,2-ditetradec-7-enoyl-sn-glycerol 3-phosphate  (cytosol)
   Genes: WP_077926323.1

32. CDP-diacylglycerol synthetase (n-C14:1), EC 2.7.7.41
   CTP + H+ + 1,2-ditetradec-7-enoyl-sn-glycerol 3-phosphate → CDP-1,2-ditetradec-7-enoylglycerol + Diphosphate  (cytosol)
   Genes: WP_077925179.1 or WP_077926439.1

33. Phosphatidylglycerol synthase (n-C14:1)
   CDP-1,2-ditetradec-7-enoylglycerol + Glycerol 3-phosphate → CMP + H+ + Phosphatidylglycerophosphate (ditetradec-7-enoyl, n-C14:1)  (cytosol)
   Genes: WP_077924732.1

34. Phosphatidylglycerol phosphate phosphatase (n-C14:1)
   H2O + Phosphatidylglycerophosphate (ditetradec-7-enoyl, n-C14:1) → Phosphatidylglycerol (ditetradec-7-enoyl, n-C14:1) + Phosphate  (cytosol)
   Genes: WP_077924629.1 or WP_077926031.1

35. Phosphatidate phosphatase (n-C14:1)
   H2O + 1,2-ditetradec-7-enoyl-sn-glycerol 3-phosphate → 1,2-Diacyl-sn-glycerol (ditetradec-7-enoyl, n-C14:1) + Phosphate  (cytosol)
   Genes: WP_077924629.1

36. Diacylglycerol kinase (n-C14:1)
   1,2-Diacyl-sn-glycerol (ditetradec-7-enoyl, n-C14:1) + ATP → ADP + H+ + 1,2-ditetradec-7-enoyl-sn-glycerol 3-phosphate  (cytosol)
   Genes: WP_077926247.1

37. Acyl-(acyl carrier protein):phosphate acyltransferase (C16:0)
   H+ + Palmitoyl-ACP (n-C16:0ACP) + Phosphate → Acyl carrier protein + Hexadecanoyl-phosphate (n-C16:0)  (cytosol)

38. Acyl-phosphate:glycerol-3-phosphate acyltransferase (C16:0)
   Glycerol 3-phosphate + Hexadecanoyl-phosphate (n-C16:0) → 1-hexadecanoyl-sn-glycerol 3-phosphate + H+ + Phosphate  (cytosol)
   Genes: WP_077926141.1 or WP_077926145.1

39. 1-hexadecanoyl-sn-glycerol 3-phosphate O-acyltransferase (n-C16:0), EC 2.3.1.51
   1-hexadecanoyl-sn-glycerol 3-phosphate + Palmitoyl-ACP (n-C16:0ACP) → Acyl carrier protein + 1,2-dihexadecanoyl-sn-glycerol 3-phosphate  (cytosol)
   Genes: WP_077925686.1 or WP_077926323.1 or WP_077926440.1

40. CDP-diacylglycerol synthetase (n-C16:0), EC 2.7.7.41
   CTP + H+ + 1,2-dihexadecanoyl-sn-glycerol 3-phosphate → CDP-1,2-dihexadecanoylglycerol + Diphosphate  (cytosol)
   Genes: WP_077925179.1 or WP_077926439.1

41. CDPPT160
   CDP-1,2-dihexadecanoylglycerol + Myo-Inositol → CMP + H+ + Phosphatidyl 1D myo inositol  (cytosol)

42. Phosphatidylglycerol synthase (n-C16:0), EC 2.7.8.5
   CDP-1,2-dihexadecanoylglycerol + Glycerol 3-phosphate → CMP + H+ + Phosphatidylglycerophosphate (dihexadecanoyl, n-C16:0)  (cytosol)
   Genes: WP_077924732.1

43. Phosphatidylglycerol phosphate phosphatase (n-C16:0), EC 3.1.3.27
   H2O + Phosphatidylglycerophosphate (dihexadecanoyl, n-C16:0) → Phosphatidylglycerol (dihexadecanoyl, n-C16:0) + Phosphate  (cytosol)
   Genes: WP_077924629.1 or WP_077926031.1

44. Phosphatidylserine syntase (n-C16:0), EC 2.7.8.8
   CDP-1,2-dihexadecanoylglycerol + L-Serine → CMP + H+ + Phosphatidylserine (dihexadecanoyl, n-C16:0)  (cytosol)
   Genes: WP_077926389.1

45. Phosphatidylserine decarboxylase (n-C16:0), EC 4.1.1.65
   H+ + Phosphatidylserine (dihexadecanoyl, n-C16:0) → CO2 + Phosphatidylethanolamine (dihexadecanoyl, n-C16:0)  (cytosol)
   Genes: WP_077924654.1

46. Phosphatidate phosphatase (n-C16:0), EC 3.1.3.4
   H2O + 1,2-dihexadecanoyl-sn-glycerol 3-phosphate → 1,2-Diacyl-sn-glycerol (dihexadecanoyl, n-C16:0) + Phosphate  (cytosol)
   Genes: WP_077924629.1

47. Diacylglycerol kinase (n-C16:0), EC 2.7.1.107
   1,2-Diacyl-sn-glycerol (dihexadecanoyl, n-C16:0) + ATP → ADP + H+ + 1,2-dihexadecanoyl-sn-glycerol 3-phosphate  (cytosol)
   Genes: WP_077926247.1

48. Acyl-(acyl carrier protein):phosphate acyltransferase (C18:0)
   H+ + Octadecanoyl-ACP (n-C18:0ACP) + Phosphate → Acyl carrier protein + Octadecanoyl-phosphate (n-C18:0)  (cytosol)

49. Acyl-phosphate:glycerol-3-phosphate acyltransferase (C18:0)
   Glycerol 3-phosphate + Octadecanoyl-phosphate (n-C18:0) → 1-octadecanoyl-sn-glycerol 3-phosphate + H+ + Phosphate  (cytosol)
   Genes: WP_077926141.1 or WP_077926145.1

50. 1-octadecanoyl-sn-glycerol 3-phosphate O-acyltransferase (n-C18:0), EC 2.3.1.51
   1-octadecanoyl-sn-glycerol 3-phosphate + Octadecanoyl-ACP (n-C18:0ACP) → Acyl carrier protein + 1,2-dioctadecanoyl-sn-glycerol 3-phosphate  (cytosol)
   Genes: WP_077926323.1

51. CDP-diacylglycerol synthetase (n-C18:0), EC 2.7.7.41
   CTP + H+ + 1,2-dioctadecanoyl-sn-glycerol 3-phosphate → CDP-1,2-dioctadecanoylglycerol + Diphosphate  (cytosol)
   Genes: WP_077925179.1 or WP_077926439.1

52. Phosphatidylglycerol synthase (n-C18:0), EC 2.7.8.5
   CDP-1,2-dioctadecanoylglycerol + Glycerol 3-phosphate → CMP + H+ + Phosphatidylglycerophosphate (dioctadecanoyl, n-C18:0)  (cytosol)
   Genes: WP_077924732.1

53. Phosphatidylglycerol phosphate phosphatase (n-C18:0), EC 3.1.3.27
   H2O + Phosphatidylglycerophosphate (dioctadecanoyl, n-C18:0) → Phosphatidylglycerol (dioctadecanoyl, n-C18:0) + Phosphate  (cytosol)
   Genes: WP_077924629.1 or WP_077926031.1

54. Phosphatidylserine syntase (n-C18:0), EC 2.7.8.8
   CDP-1,2-dioctadecanoylglycerol + L-Serine → CMP + H+ + Phosphatidylserine (dioctadecanoyl, n-C18:0)  (cytosol)
   Genes: WP_077926389.1

55. Phosphatidylserine decarboxylase (n-C18:0), EC 4.1.1.65
   H+ + Phosphatidylserine (dioctadecanoyl, n-C18:0) → CO2 + Phosphatidylethanolamine (dioctadecanoyl, n-C18:0)  (cytosol)
   Genes: WP_077924654.1

56. Phosphatidate phosphatase (n-C18:0)
   H2O + 1,2-dioctadecanoyl-sn-glycerol 3-phosphate → 1,2-Diacyl-sn-glycerol (dioctadecanoyl, n-C18:0) + Phosphate  (cytosol)
   Genes: WP_077924629.1

57. Diacylglycerol kinase (n-C18:0)
   1,2-Diacyl-sn-glycerol (dioctadecanoyl, n-C18:0) + ATP → ADP + H+ + 1,2-dioctadecanoyl-sn-glycerol 3-phosphate  (cytosol)
   Genes: WP_077926247.1

58. Acyl-(acyl carrier protein):phosphate acyltransferase (C18:1)
   H+ + Cis-octadec-11-enoyl-[acyl-carrier protein] (n-C18:1) + Phosphate → Acyl carrier protein + Octadecanoyl-phosphate (n-C18:1)  (cytosol)

59. Acyl-phosphate:glycerol-3-phosphate acyltransferase (C18:1)
   Glycerol 3-phosphate + Octadecanoyl-phosphate (n-C18:1) → 1-octadec-11-enoyl-sn-glycerol 3-phosphate + H+ + Phosphate  (cytosol)
   Genes: WP_077926141.1 or WP_077926145.1

60. 1-octadec-7-enoyl-sn-glycerol 3-phosphate O-acyltransferase (n-C18:1), EC 2.3.1.51
   1-octadec-11-enoyl-sn-glycerol 3-phosphate + Cis-octadec-11-enoyl-[acyl-carrier protein] (n-C18:1) → Acyl carrier protein + 1,2-dioctadec-11-enoyl-sn-glycerol 3-phosphate  (cytosol)
   Genes: WP_077926323.1

61. CDP-diacylglycerol synthetase (n-C18:1), EC 2.7.7.41
   CTP + H+ + 1,2-dioctadec-11-enoyl-sn-glycerol 3-phosphate → CDP-1,2-dioctadec-11-enoylglycerol + Diphosphate  (cytosol)
   Genes: WP_077925179.1 or WP_077926439.1

62. Phosphatidylglycerol synthase (n-C18:1), EC 2.7.8.5
   CDP-1,2-dioctadec-11-enoylglycerol + Glycerol 3-phosphate → CMP + H+ + Phosphatidylglycerophosphate (dioctadec-11-enoyl, n-C18:1)  (cytosol)
   Genes: WP_077924732.1

63. Phosphatidylglycerol phosphate phosphatase (n-C18:1), EC 3.1.3.27
   H2O + Phosphatidylglycerophosphate (dioctadec-11-enoyl, n-C18:1) → Phosphatidylglycerol (dioctadec-11-enoyl, n-C18:1) + Phosphate  (cytosol)
   Genes: WP_077924629.1 or WP_077926031.1

64. Phosphatidylserine syntase (n-C18:1), EC 2.7.8.8
   CDP-1,2-dioctadec-11-enoylglycerol + L-Serine → CMP + H+ + Phosphatidylserine (dioctadec-11-enoyl, n-C18:1)  (cytosol)
   Genes: WP_077926389.1

65. Phosphatidylserine decarboxylase (n-C18:1), EC 4.1.1.65
   H+ + Phosphatidylserine (dioctadec-11-enoyl, n-C18:1) → CO2 + Phosphatidylethanolamine (dioctadec-11-enoyl, n-C18:1)  (cytosol)
   Genes: WP_077924654.1

66. Phosphatidate phosphatase (n-C18:1)
   H2O + 1,2-dioctadec-11-enoyl-sn-glycerol 3-phosphate → 1,2-Diacyl-sn-glycerol (dioctadec-11-enoyl, n-C18:1) + Phosphate  (cytosol)
   Genes: WP_077924629.1

67. Diacylglycerol kinase (n-C18:1)
   1,2-Diacyl-sn-glycerol (dioctadec-11-enoyl, n-C18:1) + ATP → ADP + H+ + 1,2-dioctadec-11-enoyl-sn-glycerol 3-phosphate  (cytosol)
   Genes: WP_077926247.1

68. Aldose reductase (acetol)
   Acetol + H+ + Nicotinamide adenine dinucleotide - reduced → (R)-Propane-1,2-diol + Nicotinamide adenine dinucleotide  (cytosol)
   Genes: WP_077926256.1

69. Glycerophosphodiester phosphodiesterase (Glycerophosphocholine), EC 3.1.4.46
   Sn-Glycero-3-phosphocholine + H2O → Choline + Glycerol 3-phosphate + H+  (cytosol)
   Genes: WP_077925681.1 or WP_077926503.1

70. Glycerol-3-phosphate dehydrogenase (NAD), EC 1.1.1.94
   Glycerol 3-phosphate + Nicotinamide adenine dinucleotide ⇌ Dihydroxyacetone phosphate + H+ + Nicotinamide adenine dinucleotide - reduced  (cytosol)
   Genes: WP_077925946.1 or WP_077926375.1

71. Glycerol-3-phosphate dehydrogenase (NADP), EC 1.1.1.94
   Dihydroxyacetone phosphate + H+ + Nicotinamide adenine dinucleotide phosphate - reduced → Glycerol 3-phosphate + Nicotinamide adenine dinucleotide phosphate  (cytosol)
   Genes: WP_077925946.1

72. Glycerol 3 phosphate dehydrogenase  menaquinone 7
   Glycerol 3-phosphate + Menaquinone 7 → Dihydroxyacetone phosphate + Menaquinol 7  (cytosol)
   Genes: WP_077926669.1

73. Phosphatidylglycerol synthase (n-C16:1), EC 2.7.8.5
   CDP-1,2-dihexadec-9-enoylglycerol + Glycerol 3-phosphate → CMP + H+ + Phosphatidylglycerophosphate (dihexadec-9-enoyl, n-C16:1)  (cytosol)
   Genes: WP_077924732.1

74. Phosphatidylglycerol phosphate phosphatase (n-C16:1), EC 3.1.3.27
   H2O + Phosphatidylglycerophosphate (dihexadec-9-enoyl, n-C16:1) → Phosphatidylglycerol (dihexadec-9-enoyl, n-C16:1) + Phosphate  (cytosol)
   Genes: WP_077924629.1 or WP_077926031.1

75. Glycerophosphodiester phosphodiesterase (Glycerophosphoethanolamine), EC 3.1.4.46
   Sn-Glycero-3-phosphoethanolamine + H2O → Ethanolamine + Glycerol 3-phosphate + H+  (cytosol)
   Genes: WP_077925681.1

76. Glycerophosphodiester phosphodiesterase (Glycerophosphoserine), EC 3.1.4.46
   Glycerophosphoserine + H2O → Glycerol 3-phosphate + H+ + L-Serine  (cytosol)
   Genes: WP_077925681.1

77. Phosphatidylserine syntase (n-C16:1), EC 2.7.8.8
   CDP-1,2-dihexadec-9-enoylglycerol + L-Serine → CMP + H+ + Phosphatidylserine (dihexadec-9-enoyl, n-C16:1)  (cytosol)
   Genes: WP_077926389.1

78. Phosphatidylserine decarboxylase (n-C16:1), EC 4.1.1.65
   H+ + Phosphatidylserine (dihexadec-9-enoyl, n-C16:1) → CO2 + Phosphatidylethanolamine (dihexadec-9enoyl, n-C16:1)  (cytosol)
   Genes: WP_077924654.1

79. Glycerophosphodiester phosphodiesterase (Glycerophosphoglycerol), EC 3.1.4.46
   Glycerophosphoglycerol + H2O → Glycerol + Glycerol 3-phosphate + H+  (cytosol)
   Genes: WP_077925681.1

80. Glycerophosphodiester phosphodiesterase (Glycerophosphoinositol), EC 3.1.4.44
   Sn-Glycero-3-phospho-1-inositol + H2O → Glycerol 3-phosphate + H+ + Myo-Inositol  (cytosol)
   Genes: WP_077925681.1

81. Lysophospholipase L2 (2-acylglycerophosphotidate, n-C14:1), EC 3.1.1.5
   2-tetradec-7-enoyl-sn-glycerol 3-phosphate + H2O → Glycerol 3-phosphate + 2 H+ + Tetradecenoate (n-C14:1)  (cytosol)

82. 2-acyl-glycerophospho-ethanolamine acyltransferase (n-C14:1)
   2-Acyl-sn-glycero-3-phosphoethanolamine (n-C14:1) + ATP + Tetradecenoate (n-C14:1) → AMP + Phosphatidylethanolamine (ditetradec-7-enoyl, n-C14:1) + Diphosphate  (cytosol)
   Genes: WP_077926440.1

83. 2-acyl-glycerophospho-glycerol acyltransferase (n-C14:1)
   2-Acyl-sn-glycero-3-phosphoglycerol (n-C14:1) + ATP + Tetradecenoate (n-C14:1) → AMP + Phosphatidylglycerol (ditetradec-7-enoyl, n-C14:1) + Diphosphate  (cytosol)
   Genes: WP_077926440.1

84. Phosphatidylglycerol phosphate phosphatase (periplasm, n-C14:0), EC 3.1.3.27
   H2O + Phosphatidylglycerophosphate (didodecanoyl, n-C12:0) → Phosphatidylglycerol (didodecanoyl, n-C12:0) + Phosphate  (periplasm)
   Genes: WP_077924629.1 or WP_077926031.1

85. Cardiolipin synthase (periplasmic, n-C12:0)
   2 Phosphatidylglycerol (didodecanoyl, n-C12:0) ⇌ Cardiolipin (tetradodecanoyl, n-C12:0) + Glycerol  (periplasm)
   Genes: WP_077926656.1

86. Cardiolipin hydrolase (periplasm, n-C12:0)
   Cardiolipin (tetradodecanoyl, n-C12:0) + H2O → H+ + 1,2-didodecanoyl-sn-glycerol 3-phosphate + Phosphatidylglycerol (didodecanoyl, n-C12:0)  (periplasm)

87. Phospholipase A2 (phosphatidate, n-C12:0) (periplasm), EC 3.1.1.4
   H2O + 1,2-didodecanoyl-sn-glycerol 3-phosphate → 1-dodecanoyl-sn-glycerol 3-phosphate + Dodecanoate (n-C12:0) + H+  (periplasm)

88. Lysophospholipase L1 (2-acylglycerophosphotidate, n-C12:0) (periplasm), EC 3.1.1.5
   1-dodecanoyl-sn-glycerol 3-phosphate + H2O → Dodecanoate (n-C12:0) + Glycerol 3-phosphate + H+  (periplasm)
   Genes: WP_077926660.1

89. Phospholipase A1 (phosphatidylglycerol, n-C12:0) (periplasm)
   H2O + Phosphatidylglycerol (didodecanoyl, n-C12:0) → 2-Acyl-sn-glycero-3-phosphoglycerol (n-C12:0) + Dodecanoate (n-C12:0) + H+  (periplasm)

90. Cardiolipin synthase (periplasmic, n-C14:0)
   2 Phosphatidylglycerol (ditetradecanoyl, n-C14:0) ⇌ Cardiolipin (tetratetradecanoyl, n-C14:0) + Glycerol  (periplasm)
   Genes: WP_077926656.1

91. Cardiolipin hydrolase (periplasm, n-C14:0)
   Cardiolipin (tetratetradecanoyl, n-C14:0) + H2O → H+ + 1,2-ditetradecanoyl-sn-glycerol 3-phosphate + Phosphatidylglycerol (ditetradecanoyl, n-C14:0)  (periplasm)

92. Phosphatidate phosphatase (periplasmic, n-C14:0)
   H2O + 1,2-ditetradecanoyl-sn-glycerol 3-phosphate → 1,2-Diacyl-sn-glycerol (ditetradecanoyl, n-C14:0) + Phosphate  (periplasm)
   Genes: WP_077924629.1

93. Phospholipase A2 (phosphatidate, n-C14:0) (periplasm), EC 3.1.1.4
   H2O + 1,2-ditetradecanoyl-sn-glycerol 3-phosphate → 1-tetradecanoyl-sn-glycerol 3-phosphate + H+ + Tetradecanoate (n-C14:0)  (periplasm)

94. Lysophospholipase L1 (2-acylglycerophosphotidate, n-C14:0) (periplasm), EC 3.1.1.5
   1-tetradecanoyl-sn-glycerol 3-phosphate + H2O → Glycerol 3-phosphate + H+ + Tetradecanoate (n-C14:0)  (periplasm)
   Genes: WP_077926660.1

95. Phospholipase A1 (phosphatidylglycerol, n-C14:0) (periplasm)
   H2O + Phosphatidylglycerol (ditetradecanoyl, n-C14:0) → 2-Acyl-sn-glycero-3-phosphoglycerol (n-C14:0) + H+ + Tetradecanoate (n-C14:0)  (periplasm)

96. Cardiolipin synthase (periplasmic, n-C14:1)
   2 Phosphatidylglycerol (ditetradec-7-enoyl, n-C14:1) ⇌ Cardiolipin (tetratetradec-7-enoyl, n-C14:1) + Glycerol  (periplasm)
   Genes: WP_077926656.1

97. Cardiolipin hydrolase (periplasm, n-C14:1)
   Cardiolipin (tetratetradec-7-enoyl, n-C14:1) + H2O → H+ + 1,2-ditetradec-7-enoyl-sn-glycerol 3-phosphate + Phosphatidylglycerol (ditetradec-7-enoyl, n-C14:1)  (periplasm)

98. Phospholipase A1 (phosphatidate, n-C14:1) (periplasm), EC 3.1.1.32
   H2O + 1,2-ditetradec-7-enoyl-sn-glycerol 3-phosphate → 2-tetradec-7-enoyl-sn-glycerol 3-phosphate + Tetradecenoate (n-C14:1)  (periplasm)

99. Phospholipase A1 (phosphatidylglycerol, n-C14:1) (periplasm)
   H2O + Phosphatidylglycerol (ditetradec-7-enoyl, n-C14:1) → 2-Acyl-sn-glycero-3-phosphoglycerol (n-C14:1) + H+ + Tetradecenoate (n-C14:1)  (periplasm)

100. Cardiolipin synthase (periplasmic, n-C16:0)
   2 Phosphatidylglycerol (dihexadecanoyl, n-C16:0) ⇌ Cardiolipin (tetrahexadecanoyl, n-C16:0) + Glycerol  (periplasm)
   Genes: WP_077926656.1

101. Cardiolipin hydrolase (periplasm, n-C16:0)
   Cardiolipin (tetrahexadecanoyl, n-C16:0) + H2O → H+ + 1,2-dihexadecanoyl-sn-glycerol 3-phosphate + Phosphatidylglycerol (dihexadecanoyl, n-C16:0)  (periplasm)

102. Phospholipase A2 (phosphatidate, n-C16:0) (periplasm), EC 3.1.1.4
   H2O + 1,2-dihexadecanoyl-sn-glycerol 3-phosphate → 1-hexadecanoyl-sn-glycerol 3-phosphate + H+ + Hexadecanoate (n-C16:0)  (periplasm)

103. Lysophospholipase L1 (2-acylglycerophosphotidate, n-C16:0) (periplasm), EC 3.1.1.5
   1-hexadecanoyl-sn-glycerol 3-phosphate + H2O → Glycerol 3-phosphate + H+ + Hexadecanoate (n-C16:0)  (periplasm)
   Genes: WP_077926660.1

104. Phospholipase A1 (phosphatidylglycerol, n-C16:0) (periplasm)
   H2O + Phosphatidylglycerol (dihexadecanoyl, n-C16:0) → 2-Acyl-sn-glycero-3-phosphoglycerol (n-C16:0) + H+ + Hexadecanoate (n-C16:0)  (periplasm)

105. Cardiolipin synthase (periplasmic, n-C16:1)
   2 Phosphatidylglycerol (dihexadec-9-enoyl, n-C16:1) ⇌ Cardiolipin (tetrahexadec-9-enoyl, n-C16:1) + Glycerol  (periplasm)
   Genes: WP_077926656.1

106. Cardiolipin hydrolase (periplasm, n-C16:1)
   Cardiolipin (tetrahexadec-9-enoyl, n-C16:1) + H2O → H+ + 1,2-dihexadec-9-enoyl-sn-glycerol 3-phosphate + Phosphatidylglycerol (dihexadec-9-enoyl, n-C16:1)  (periplasm)

107. Phosphatidate phosphatase (periplasmic, n-C16:1)
   H2O + 1,2-dihexadec-9-enoyl-sn-glycerol 3-phosphate → 1,2-Diacyl-sn-glycerol (dihexadec-9-enoyl, n-C16:1) + Phosphate  (periplasm)
   Genes: WP_077924629.1

108. Cardiolipin synthase (periplasmic, n-C18:1)
   2 Phosphatidylglycerol (dioctadec-11-enoyl, n-C18:1) ⇌ Cardiolipin (tetraoctadec-11-enoyl, n-C18:1) + Glycerol  (periplasm)
   Genes: WP_077926656.1

109. Cardiolipin hydrolase (periplasm, n-C18:1)
   Cardiolipin (tetraoctadec-11-enoyl, n-C18:1) + H2O → H+ + 1,2-dioctadec-11-enoyl-sn-glycerol 3-phosphate + Phosphatidylglycerol (dioctadec-11-enoyl, n-C18:1)  (periplasm)

110. Phosphatidate phosphatase (periplasmic, n-C18:1)
   H2O + 1,2-dioctadec-11-enoyl-sn-glycerol 3-phosphate → 1,2-Diacyl-sn-glycerol (dioctadec-11-enoyl, n-C18:1) + Phosphate  (periplasm)
   Genes: WP_077924629.1

111. Phospholipase A1 (phosphatidylglycerol, n-C18:1) (periplasm)
   H2O + Phosphatidylglycerol (dioctadec-11-enoyl, n-C18:1) → 2-Acyl-sn-glycero-3-phosphoglycerol (n-C18:1) + H+ + Octadecenoate (n-C18:1)  (periplasm)

112. Phospholipase A2 (phosphatidylglycerol, n-C18:1) (periplasm)
   H2O + Phosphatidylglycerol (dioctadec-11-enoyl, n-C18:1) → 1-Acyl-sn-glycero-3-phosphoglycerol (n-C18:1) + H+ + Octadecenoate (n-C18:1)  (periplasm)

113. Lysophospholipase L1 (2-acylglycerophosphoglycerol, n-C18:1) (periplasm)
   1-Acyl-sn-glycero-3-phosphoglycerol (n-C18:1) + H2O → Glycerophosphoglycerol + H+ + Octadecenoate (n-C18:1)  (periplasm)
   Genes: WP_077926660.1

114. Phosphatidylglycerol phosphate phosphatase (periplasm, n-C14:0)
   H2O + Phosphatidylglycerophosphate (ditetradecanoyl, n-C14:0) → Phosphatidylglycerol (ditetradecanoyl, n-C14:0) + Phosphate  (periplasm)
   Genes: WP_077924629.1 or WP_077926031.1

115. Phosphatidylglycerol phosphate phosphatase (periplasm, n-C14:1)
   H2O + Phosphatidylglycerophosphate (ditetradec-7-enoyl, n-C14:1) → Phosphatidylglycerol (ditetradec-7-enoyl, n-C14:1) + Phosphate  (periplasm)
   Genes: WP_077924629.1 or WP_077926031.1

116. Phosphatidylglycerol phosphate phosphatase (periplasm, n-C16:0), EC 3.1.3.27
   H2O + Phosphatidylglycerophosphate (dihexadecanoyl, n-C16:0) → Phosphatidylglycerol (dihexadecanoyl, n-C16:0) + Phosphate  (periplasm)
   Genes: WP_077924629.1 or WP_077926031.1

117. Phosphatidylglycerol phosphate phosphatase (periplasm, n-C16:1), EC 3.1.3.27
   H2O + Phosphatidylglycerophosphate (dihexadec-9-enoyl, n-C16:1) → Phosphatidylglycerol (dihexadec-9-enoyl, n-C16:1) + Phosphate  (periplasm)
   Genes: WP_077924629.1 or WP_077926031.1

118. Phosphatidylglycerol phosphate phosphatase (periplasm, n-C18:0), EC 3.1.3.27
   H2O + Phosphatidylglycerophosphate (dioctadecanoyl, n-C18:0) → Phosphatidylglycerol (dioctadecanoyl, n-C18:0) + Phosphate  (periplasm)
   Genes: WP_077924629.1 or WP_077926031.1

119. Phospholipase A1 (phosphatidylglycerol, n-C18:0) (periplasm)
   H2O + Phosphatidylglycerol (dioctadecanoyl, n-C18:0) → 2-Acyl-sn-glycero-3-phosphoglycerol (n-C18:0) + H+ + Octadecanoate (n-C18:0)  (periplasm)

120. Phospholipase A2 (phosphatidylglycerol, n-C18:0) (periplasm)
   H2O + Phosphatidylglycerol (dioctadecanoyl, n-C18:0) → 1-Acyl-sn-glycero-3-phosphoglycerol (n-C18:0) + H+ + Octadecanoate (n-C18:0)  (periplasm)

121. Lysophospholipase L1 (2-acylglycerophosphoglycerol, n-C18:0) (periplasm)
   1-Acyl-sn-glycero-3-phosphoglycerol (n-C18:0) + H2O → Glycerophosphoglycerol + H+ + Octadecanoate (n-C18:0)  (periplasm)
   Genes: WP_077926660.1

122. Phosphatidylglycerol phosphate phosphatase (periplasm, n-C18:1), EC 3.1.3.27
   H2O + Phosphatidylglycerophosphate (dioctadec-11-enoyl, n-C18:1) → Phosphatidylglycerol (dioctadec-11-enoyl, n-C18:1) + Phosphate  (periplasm)
   Genes: WP_077924629.1 or WP_077926031.1

123. Phospholipase A1 (phosphatidylethanolamine, n-C12:0) (periplasm)
   H2O + Phosphatidylethanolamine (didodecanoyl, n-C12:0) → 2-Acyl-sn-glycero-3-phosphoethanolamine (n-C12:0) + Dodecanoate (n-C12:0) + H+  (periplasm)

124. Phospholipase A1 (phosphatidylethanolamine, n-C14:0) (periplasm)
   H2O + Phosphatidylethanolamine (ditetradecanoyl, n-C14:0) → 2-Acyl-sn-glycero-3-phosphoethanolamine (n-C14:0) + H+ + Tetradecanoate (n-C14:0)  (periplasm)

125. Phospholipase A1 (phosphatidylethanolamine, n-C14:1) (periplasm)
   H2O + Phosphatidylethanolamine (ditetradec-7-enoyl, n-C14:1) → 2-Acyl-sn-glycero-3-phosphoethanolamine (n-C14:1) + H+ + Tetradecenoate (n-C14:1)  (periplasm)

126. Phospholipase A1 (phosphatidylethanolamine, n-C16:0) (periplasm), EC 3.1.1.32
   H2O + Phosphatidylethanolamine (dihexadecanoyl, n-C16:0) → 2-Acyl-sn-glycero-3-phosphoethanolamine (n-C16:0) + H+ + Hexadecanoate (n-C16:0)  (periplasm)

127. Phospholipase A1 (phosphatidylethanolamine, n-C18:0) (periplasm), EC 3.1.1.32
   H2O + Phosphatidylethanolamine (dioctadecanoyl, n-C18:0) → 2-Acyl-sn-glycero-3-phosphoethanolamine (n-C18:0) + H+ + Octadecanoate (n-C18:0)  (periplasm)

128. Phospholipase A1 (phosphatidylethanolamine, n-C18:1) (periplasm)
   H2O + Phosphatidylethanolamine (dioctadec-11-enoyl, n-C18:1) → 2-Acyl-sn-glycero-3-phosphoethanolamine (n-C18:1) + H+ + Octadecenoate (n-C18:1)  (periplasm)

129. Phospholipase A2 (phosphatidate, n-C18:0) (periplasm), EC 3.1.1.4
   H2O + 1,2-dioctadecanoyl-sn-glycerol 3-phosphate → 1-octadecanoyl-sn-glycerol 3-phosphate + H+ + Octadecanoate (n-C18:0)  (periplasm)

130. Lysophospholipase L1 (2-acylglycerophosphotidate, n-C18:0) (periplasm), EC 3.1.1.5
   1-octadecanoyl-sn-glycerol 3-phosphate + H2O → Glycerol 3-phosphate + H+ + Octadecanoate (n-C18:0)  (periplasm)
   Genes: WP_077926660.1

131. Phospholipase A2 (phosphatidylethanolamine, n-C12:0) (periplasm)
   H2O + Phosphatidylethanolamine (didodecanoyl, n-C12:0) → 1-Acyl-sn-glycero-3-phosphoethanolamine (n-C12:0) + Dodecanoate (n-C12:0) + H+  (periplasm)

132. Lysophospholipase L1 (2-acylglycerophosphoethanolamine, n-C12:0) (periplasm)
   1-Acyl-sn-glycero-3-phosphoethanolamine (n-C12:0) + H2O → Dodecanoate (n-C12:0) + Sn-Glycero-3-phosphoethanolamine + H+  (periplasm)
   Genes: WP_077926660.1

133. Phospholipase A2 (phosphatidylethanolamine, n-C16:0) (periplasm)
   H2O + Phosphatidylethanolamine (dihexadecanoyl, n-C16:0) → 1-Acyl-sn-glycero-3-phosphoethanolamine (n-C16:0) + H+ + Hexadecanoate (n-C16:0)  (periplasm)

134. Lysophospholipase L1 (2-acylglycerophosphoethanolamine, n-C16:0) (periplasm)
   1-Acyl-sn-glycero-3-phosphoethanolamine (n-C16:0) + H2O → Sn-Glycero-3-phosphoethanolamine + H+ + Hexadecanoate (n-C16:0)  (periplasm)
   Genes: WP_077926660.1

135. Phospholipase A2 (phosphatidylethanolamine, n-C18:0) (periplasm)
   H2O + Phosphatidylethanolamine (dioctadecanoyl, n-C18:0) → 1-Acyl-sn-glycero-3-phosphoethanolamine (n-C18:0) + H+ + Octadecanoate (n-C18:0)  (periplasm)

136. Lysophospholipase L1 (2-acylglycerophosphoethanolamine, n-C18:0) (periplasm)
   1-Acyl-sn-glycero-3-phosphoethanolamine (n-C18:0) + H2O → Sn-Glycero-3-phosphoethanolamine + H+ + Octadecanoate (n-C18:0)  (periplasm)
   Genes: WP_077926660.1

137. Sulfite reductase
   5 H+ + 3 Nicotinamide adenine dinucleotide - reduced + Sulfite → 3 H2O + Hydrogen sulfide + 3 Nicotinamide adenine dinucleotide  (cytosol)

138. Diacylglycerol kinase (n-C16:1)
   1,2-Diacyl-sn-glycerol (dihexadec-9-enoyl, n-C16:1) + ATP → ADP + H+ + 1,2-dihexadec-9-enoyl-sn-glycerol 3-phosphate  (cytosol)
   Genes: WP_077926247.1

139. CDP-diacylglycerol synthetase (n-C16:1), EC 2.7.7.41
   CTP + H+ + 1,2-dihexadec-9-enoyl-sn-glycerol 3-phosphate → CDP-1,2-dihexadec-9-enoylglycerol + Diphosphate  (cytosol)
   Genes: WP_077925179.1 or WP_077926439.1

140. Phosphatidate phosphatase (n-C16:1)
   H2O + 1,2-dihexadec-9-enoyl-sn-glycerol 3-phosphate → 1,2-Diacyl-sn-glycerol (dihexadec-9-enoyl, n-C16:1) + Phosphate  (cytosol)
   Genes: WP_077924629.1

Subsystem: Glycerophospholipid metabolism